Pathway: Terpenoid backbone biosynthesis - Thermobifida halotolerans
KEGG pathway thao00900
Organism: Thermobifida halotolerans (Prokaryotes > Bacteria > Actinomycetota > Thermobifida)
Projected from a reference pathway through KEGG orthologs, so not all of it need apply to this organism.
Class: Metabolism > Metabolism of terpenoids and polyketides

Terpenoids, also known as isoprenoids, are a large class of natural products consisting of isoprene (C5) units. There are two biosynthetic pathways, the mevalonate pathway and the non-mevalonate pathway or the MEP/DOXP pathway, for the terpenoid building blocks: isopentenyl diphosphate (IPP) and dimethylallyl diphosphate (DMAPP). The action of prenyltransferases then generates higher-order building blocks: geranyl diphosphate (GPP), farsenyl diphosphate (FPP), and geranylgeranyl diphosphate (GGPP), which are the precursors of monoterpenoids (C10), sesquiterpenoids (C15), and diterpenoids (C20), respectively. Condensation of these building blocks gives rise to the precursors of sterols (C30) and carotenoids (C40). The MEP/DOXP pathway is absent in higher animals and fungi, but in green plants the MEP/DOXP and mevalonate pathways co-exist in separate cellular compartments. The MEP/DOXP pathway, operating in the plastids, is responsible for the formation of essential oil monoterpenes and linalyl acetate, some sesquiterpenes, diterpenes, and carotenoids and phytol. The mevalonate pathway, operating in the cytosol, gives rise to triterpenes, sterols, and most sesquiterpenes.

## C10-C20 isoprenoid biosynthesis, bacteria (module M00364, complete in this genome)
1. Dimethylallyl diphosphate + Isopentenyl diphosphate => Geranyl diphosphate. Dimethylallyl diphosphate + Isopentenyl diphosphate <=> Diphosphate + Geranyl diphosphate (R01658, EC 2.5.1.1). Catalysed by geranylgeranyl diphosphate synthase, type I: NI17_002640.
2. Geranyl diphosphate + Isopentenyl diphosphate => trans,trans-Farnesyl diphosphate. Geranyl diphosphate + Isopentenyl diphosphate <=> Diphosphate + trans,trans-Farnesyl diphosphate (R02003, EC 2.5.1.10). Catalysed by geranylgeranyl diphosphate synthase, type I: NI17_002640.
3. trans,trans-Farnesyl diphosphate + Isopentenyl diphosphate => Geranylgeranyl diphosphate. trans,trans-Farnesyl diphosphate + Isopentenyl diphosphate <=> Diphosphate + Geranylgeranyl diphosphate (R02061, EC 2.5.1.29). Catalysed by geranylgeranyl diphosphate synthase, type I: NI17_002640.

## C5 isoprenoid biosynthesis, non-mevalonate pathway (module M00096, partly present)
1. D-Glyceraldehyde 3-phosphate + Pyruvate <=> 1-Deoxy-D-xylulose 5-phosphate. Pyruvate + D-Glyceraldehyde 3-phosphate <=> 1-Deoxy-D-xylulose 5-phosphate + CO2 (R05636, EC 2.2.1.7). Catalysed by 1-deoxy-D-xylulose-5-phosphate synthase: NI17_011735.
2. 1-Deoxy-D-xylulose 5-phosphate => 2-C-Methyl-D-erythritol 4-phosphate. 2-C-Methyl-D-erythritol 4-phosphate + NADP+ <=> 1-Deoxy-D-xylulose 5-phosphate + NADPH + H+ (R05688, EC 1.1.1.267). Catalysed by 1-deoxy-D-xylulose-5-phosphate reductoisomerase: NI17_000810.
3. 2-C-Methyl-D-erythritol 4-phosphate => 4-(Cytidine 5'-diphospho)-2-C-methyl-D-erythritol. Reaction R05633. No gene is listed for this step.
4. 4-(Cytidine 5'-diphospho)-2-C-methyl-D-erythritol => 2-Phospho-4-(cytidine 5'-diphospho)-2-C-methyl-D-erythritol. 4-(Cytidine 5'-diphospho)-2-C-methyl-D-erythritol + ATP <=> 2-Phospho-4-(cytidine 5'-diphospho)-2-C-methyl-D-erythritol + ADP (R05634, EC 2.7.1.148). Catalysed by 4-diphosphocytidyl-2-C-methyl-D-erythritol kinase: NI17_022715.
5. 2-Phospho-4-(cytidine 5'-diphospho)-2-C-methyl-D-erythritol => 2-C-Methyl-D-erythritol 2,4-cyclodiphosphate. 2-Phospho-4-(cytidine 5'-diphospho)-2-C-methyl-D-erythritol <=> 2-C-Methyl-D-erythritol 2,4-cyclodiphosphate + CMP (R05637, EC 4.6.1.12). Catalysed by 2-C-methyl-D-erythritol 2,4-cyclodiphosphate synthase: NI17_018395.
6. 2-C-Methyl-D-erythritol 2,4-cyclodiphosphate => 1-Hydroxy-2-methyl-2-butenyl 4-diphosphate. 2-C-Methyl-D-erythritol 2,4-cyclodiphosphate + 2 Reduced ferredoxin <=> 1-Hydroxy-2-methyl-2-butenyl 4-diphosphate + H2O + 2 Oxidized ferredoxin (R08689, EC 1.17.7.1). Catalysed by (E)-4-hydroxy-3-methylbut-2-enyl-diphosphate synthase: ispG (NI17_000820). Alternatively: 1-Hydroxy-2-methyl-2-butenyl 4-diphosphate + H2O + Oxidized flavodoxin <=> 2-C-Methyl-D-erythritol 2,4-cyclodiphosphate + Reduced flavodoxin (R10859, EC 1.17.7.3). Catalysed by (E)-4-hydroxy-3-methylbut-2-enyl-diphosphate synthase: ispG.
7. 1-Hydroxy-2-methyl-2-butenyl 4-diphosphate => Isopentenyl diphosphate. 1-Hydroxy-2-methyl-2-butenyl 4-diphosphate + 2 Reduced ferredoxin + 2 H+ <=> Isopentenyl diphosphate + 2 Oxidized ferredoxin + H2O (R05884, EC 1.17.7.4). Catalysed by 4-hydroxy-3-methylbut-2-en-1-yl diphosphate reductase: NI17_023070.
8. Isopentenyl diphosphate <=> Dimethylallyl diphosphate (R01123, EC 5.3.3.2). Catalysed by isopentenyl-diphosphate Delta-isomerase: idi (NI17_019570).

## Further reactions
  Acetyl-CoA <=> Acetoacetyl-CoA. 2 Acetyl-CoA <=> CoA + Acetoacetyl-CoA (R00238, EC 2.3.1.9). Catalysed by acetyl-CoA C-acetyltransferase: NI17_021670, NI17_022890, NI17_008765, NI17_014825.
  Geranyl diphosphate + Isopentenyl diphosphate => 2-cis,6-trans-Farnesyl diphosphate. Geranyl diphosphate + Isopentenyl diphosphate <=> 2-cis,6-trans-Farnesyl diphosphate + Diphosphate (R08528, EC 2.5.1.68). Catalysed by short-chain Z-isoprenyl diphosphate synthase: NI17_022990.
  2-cis,6-trans-Farnesyl diphosphate => trans,polycis-Polyprenyl diphosphate. 2-cis,6-trans-Farnesyl diphosphate + n Isopentenyl diphosphate <=> n Diphosphate + trans,polycis-Polyprenyl diphosphate (R09731, EC 2.5.1.88). Catalysed by trans,polycis-polyprenyl diphosphate synthase: NI17_001400.
  1-Hydroxy-2-methyl-2-butenyl 4-diphosphate => Dimethylallyl diphosphate. Dimethylallyl diphosphate + 2 Oxidized ferredoxin + H2O <=> 1-Hydroxy-2-methyl-2-butenyl 4-diphosphate + 2 Reduced ferredoxin + 2 H+ (R08210, EC 1.17.7.4). Catalysed by 4-hydroxy-3-methylbut-2-en-1-yl diphosphate reductase: NI17_023070.

## Modules complete in this genome
  C10-C20 isoprenoid biosynthesis, bacteria (M00364)
  C10-C20 isoprenoid biosynthesis, archaea (M00365)
